Organism: Nocardioides szechwanensis. Proteins placed by automatic annotation (unreviewed entries).

Sub-pathway: malonate and urea from uracil
Step 2 of 3: barbiturase (EC 3.5.2.1). Genes: SAMN05192576_3997 (A0A1H0JES5)
  barbiturate + H2O = 3-oxo-3-ureidopropanoate [RHEA:18653]

Pathway: uracil degradation via oxidative pathway (pyrimidine metabolism) in Nocardioides szechwanensis.
